Phosphonate and phosphinate metabolism in Saccharomyces eubayanus
Subsystem of ecModel_batch_improved (Yeast-Species-GEMs, ec_Saccharomyces_eubayanus_GEM), a genome-scale metabolic model of Saccharomyces eubayanus. It holds 18 reactions and 4 genes.

1. choline phosphate cytididyltransferase (r_0274), EC 2.7.7.15
   choline phosphate + CTP + H+ => CDP-choline + diphosphate  (cytoplasm)
   Genes: A0A0L8RJQ1_SACEU

2. phosphoethanolamine cytidyltransferase (r_0885), EC 2.7.7.14
   CTP + H+ + O-phosphoethanolamine => CDP-ethanolamine + diphosphate  (cytoplasm)
   Genes: A0A0L8RK14_SACEU

3. ethanolaminephosphotransferase (1-16:0, 2-16:1), ER membrane (r_2520), EC 2.7.8.1, 2.7.8.2
   diglyceride (1-16:0, 2-16:1) + CDP-ethanolamine => H+ + CMP + phosphatidylethanolamine (1-16:0, 2-16:1)  (endoplasmic reticulum membrane)
   Genes: A0A0L8RC70_SACEU or Saccharomyces_eubayanus@Seq_3668

4. ethanolaminephosphotransferase (1-16:1, 2-16:1), ER membrane (r_2521), EC 2.7.8.1, 2.7.8.2
   diglyceride (1-16:1, 2-16:1) + CDP-ethanolamine => H+ + CMP + phosphatidylethanolamine (1-16:1, 2-16:1)  (endoplasmic reticulum membrane)
   Genes: A0A0L8RC70_SACEU or Saccharomyces_eubayanus@Seq_3668

5. ethanolaminephosphotransferase (1-18:0, 2-16:1), ER membrane (r_2522), EC 2.7.8.1, 2.7.8.2
   diglyceride (1-18:0, 2-16:1) + CDP-ethanolamine => H+ + CMP + phosphatidylethanolamine (1-18:0, 2-16:1)  (endoplasmic reticulum membrane)
   Genes: A0A0L8RC70_SACEU or Saccharomyces_eubayanus@Seq_3668

6. ethanolaminephosphotransferase (1-18:1, 2-16:1), ER membrane (r_2523), EC 2.7.8.1, 2.7.8.2
   diglyceride (1-18:1, 2-16:1) + CDP-ethanolamine => H+ + CMP + phosphatidylethanolamine (1-18:1, 2-16:1)  (endoplasmic reticulum membrane)
   Genes: A0A0L8RC70_SACEU or Saccharomyces_eubayanus@Seq_3668

7. ethanolaminephosphotransferase (1-16:0, 2-18:1), ER membrane (r_2524), EC 2.7.8.1, 2.7.8.2
   diglyceride (1-16:0, 2-18:1) + CDP-ethanolamine => H+ + CMP + phosphatidylethanolamine (1-16:0, 2-18:1)  (endoplasmic reticulum membrane)
   Genes: A0A0L8RC70_SACEU or Saccharomyces_eubayanus@Seq_3668

8. ethanolaminephosphotransferase (1-16:1, 2-18:1), ER membrane (r_2525), EC 2.7.8.1, 2.7.8.2
   diglyceride (1-16:1, 2-18:1) + CDP-ethanolamine => H+ + CMP + phosphatidylethanolamine (1-16:1, 2-18:1)  (endoplasmic reticulum membrane)
   Genes: A0A0L8RC70_SACEU or Saccharomyces_eubayanus@Seq_3668

9. ethanolaminephosphotransferase (1-18:0, 2-18:1), ER membrane (r_2526), EC 2.7.8.1, 2.7.8.2
   diglyceride (1-18:0, 2-18:1) + CDP-ethanolamine => H+ + CMP + phosphatidylethanolamine (1-18:0, 2-18:1)  (endoplasmic reticulum membrane)
   Genes: A0A0L8RC70_SACEU or Saccharomyces_eubayanus@Seq_3668

10. ethanolaminephosphotransferase (1-18:1, 2-18:1), ER membrane (r_2527), EC 2.7.8.1, 2.7.8.2
   diglyceride (1-18:1, 2-18:1) + CDP-ethanolamine => H+ + CMP + phosphatidylethanolamine (1-18:1, 2-18:1)  (endoplasmic reticulum membrane)
   Genes: A0A0L8RC70_SACEU or Saccharomyces_eubayanus@Seq_3668

11. cholinephosphotransferase (1-16:0, 2-16:1), ER membrane (r_2528), EC 2.7.8.1, 2.7.8.2
   diglyceride (1-16:0, 2-16:1) + CDP-choline => H+ + CMP + phosphatidylcholine (1-16:0, 2-16:1)  (endoplasmic reticulum membrane)
   Genes: A0A0L8RC70_SACEU or Saccharomyces_eubayanus@Seq_3668

12. cholinephosphotransferase (1-16:1, 2-16:1), ER membrane (r_2529), EC 2.7.8.1, 2.7.8.2
   diglyceride (1-16:1, 2-16:1) + CDP-choline => H+ + CMP + phosphatidylcholine (1-16:1, 2-16:1)  (endoplasmic reticulum membrane)
   Genes: A0A0L8RC70_SACEU or Saccharomyces_eubayanus@Seq_3668

13. cholinephosphotransferase (1-18:0, 2-16:1), ER membrane (r_2530), EC 2.7.8.1, 2.7.8.2
   diglyceride (1-18:0, 2-16:1) + CDP-choline => H+ + CMP + phosphatidylcholine (1-18:0, 2-16:1)  (endoplasmic reticulum membrane)
   Genes: A0A0L8RC70_SACEU or Saccharomyces_eubayanus@Seq_3668

14. cholinephosphotransferase (1-18:1, 2-16:1), ER membrane (r_2531), EC 2.7.8.1, 2.7.8.2
   diglyceride (1-18:1, 2-16:1) + CDP-choline => H+ + CMP + phosphatidylcholine (1-18:1, 2-16:1)  (endoplasmic reticulum membrane)
   Genes: A0A0L8RC70_SACEU or Saccharomyces_eubayanus@Seq_3668

15. cholinephosphotransferase (1-16:0, 2-18:1), ER membrane (r_2532), EC 2.7.8.1, 2.7.8.2
   diglyceride (1-16:0, 2-18:1) + CDP-choline => H+ + CMP + phosphatidylcholine (1-16:0, 2-18:1)  (endoplasmic reticulum membrane)
   Genes: A0A0L8RC70_SACEU or Saccharomyces_eubayanus@Seq_3668

16. cholinephosphotransferase (1-16:1, 2-18:1), ER membrane (r_2533), EC 2.7.8.1, 2.7.8.2
   diglyceride (1-16:1, 2-18:1) + CDP-choline => H+ + CMP + phosphatidylcholine (1-16:1, 2-18:1)  (endoplasmic reticulum membrane)
   Genes: A0A0L8RC70_SACEU or Saccharomyces_eubayanus@Seq_3668

17. cholinephosphotransferase (1-18:0, 2-18:1), ER membrane (r_2534), EC 2.7.8.1, 2.7.8.2
   diglyceride (1-18:0, 2-18:1) + CDP-choline => H+ + CMP + phosphatidylcholine (1-18:0, 2-18:1)  (endoplasmic reticulum membrane)
   Genes: A0A0L8RC70_SACEU or Saccharomyces_eubayanus@Seq_3668

18. cholinephosphotransferase (1-18:1, 2-18:1), ER membrane (r_2535), EC 2.7.8.1, 2.7.8.2
   diglyceride (1-18:1, 2-18:1) + CDP-choline => H+ + CMP + phosphatidylcholine (1-18:1, 2-18:1)  (endoplasmic reticulum membrane)
   Genes: A0A0L8RC70_SACEU or Saccharomyces_eubayanus@Seq_3668

Genes: A0A0L8RJQ1_SACEU, A0A0L8RK14_SACEU, A0A0L8RC70_SACEU, Saccharomyces_eubayanus@Seq_3668